Organism: Acidianus infernus. Proteins placed by automatic annotation (unreviewed entries).

Sub-pathway: UDP-N-acetyl-alpha-D-glucosamine from N-acetyl-alpha-D-glucosamine 1-phosphate
Step 1 of 1: UDP-N-acetylglucosamine diphosphorylase (EC 2.7.7.23); glucosamine-1-phosphate N-acetyltransferase (EC 2.3.1.157). Genes: D1867_04140 (A0A6A9QMJ6)
  N-acetyl-alpha-D-glucosamine 1-phosphate + UTP + H(+) = UDP-N-acetyl-alpha-D-glucosamine + diphosphate [RHEA:13509]
  alpha-D-glucosamine 1-phosphate + acetyl-CoA = N-acetyl-alpha-D-glucosamine 1-phosphate + CoA + H(+) [RHEA:13725]

Pathway: UDP-N-acetyl-alpha-D-glucosamine biosynthesis (nucleotide-sugar biosynthesis) in Acidianus infernus.
